Organism: Pyrus bretschneideri
Source: PlantRegMap
Method: promoter motif matches that lie in conserved elements or pass the FunTFBS conservation filter

Targets with a functional binding site (FunTFBS) (9):
Pbr004160.1, Pbr037530.1, Pbr018188.1, Pbr015745.1, Pbr004703.1, Pbr015914.1, Pbr034428.1, Pbr035512.1, Pbr010647.1

Targets with a motif in a conserved element (50):
Pbr000328.1 Pbr000492.1 Pbr001686.1 Pbr001917.3 Pbr003257.1 Pbr005914.1 Pbr007793.1 Pbr007970.1 Pbr008363.1 Pbr008602.1 Pbr008622.1 Pbr008856.1 Pbr011420.1 Pbr012209.1 Pbr012358.1 Pbr013089.1 Pbr013189.1 Pbr014545.1 Pbr015399.1 Pbr015939.1 Pbr016460.1 Pbr017766.1 Pbr017838.1 Pbr018721.1 Pbr020901.1
Pbr020910.1 Pbr020911.1 Pbr021059.1 Pbr022575.1 Pbr023348.1 Pbr025816.1 Pbr026594.1 Pbr026810.1 Pbr029084.1 Pbr031946.1 Pbr032698.1 Pbr032810.1 Pbr032811.1 Pbr033071.1 Pbr035261.1 Pbr035962.1 Pbr036057.1 Pbr036771.1 Pbr038341.1 Pbr038830.1 Pbr039067.1 Pbr039852.1 Pbr039953.1 Pbr042397.1 Pbr042921.1

Regulon: Pbr014479.1 targets
